Organism: Actinidia chinensis
Source: MapMan bin assignment (PLAZA 5.0)

UPS2-Mdm35 phospholipid complex (3):
Actinidia25707, Actinidia16309, Actinidia28459

MapMan bin: Lipid metabolism > glycerolipid biosynthesis > phosphatidylethanolamine > mitochondrial phosphatidylserine decarboxylation pathway > phosphatidylserine-transfer-dependent route
Identifier: 5.2.4.3.1
Parent bin: Lipid metabolism > glycerolipid biosynthesis > phosphatidylethanolamine > mitochondrial phosphatidylserine decarboxylation pathway
Child terms with annotated genes: Lipid metabolism > glycerolipid biosynthesis > phosphatidylethanolamine > mitochondrial phosphatidylserine decarboxylation pathway > phosphatidylserine-transfer-dependent route > UPS2-Mdm35 phospholipid transfer complex (3)
